Pentose phosphate pathway in Galbibacter marinus ck I2 15
Subsystem of EMBL GEMs Galbibacter marinus ck I2 15, a genome-scale metabolic model of Galbibacter marinus ck I2 15. It holds 11 reactions and 14 genes.
The model file names no subsystems; reactions are grouped by the subsystem or pathway that their identifiers have in BiGG, VMH, KEGG or MetaCyc, so a group may be only a fragment of its pathway.

- 2-Dehydro-3-deoxy-D-gluconate 6-phosphate -> Glyceraldehyde 3-phosphate + Pyruvate in the cytosol. 2-dehydro-3-deoxy-phosphogluconate aldolase (EC 4.1.2.55), encoded by WP_008991409.1.
- Glyceraldehyde 3-phosphate + Sedoheptulose 7-phosphate <-> D-Erythrose 4-phosphate + D-Fructose 6-phosphate in the cytosol. Transaldolase (EC 2.2.1.2), encoded by WP_008990754.1.
- Sedoheptulose 1,7-bisphosphate <-> Dihydroxyacetone phosphate + D-Erythrose 4-phosphate in the cytosol. Sedoheptulose 1,7-bisphosphate D-glyceraldehyde-3-phosphate-lyase (EC 4.1.2.13), encoded by WP_008991263.1 or WP_008991493.1.
- D-Erythrose 4-phosphate + D-Xylulose 5-phosphate <-> D-Fructose 6-phosphate + Glyceraldehyde 3-phosphate in the cytosol. Transketolase (EC 2.2.1.1), encoded by WP_008992463.1 and WP_008992464.1.
- Alpha-D-Ribose 5-phosphate + D-Xylulose 5-phosphate <-> Glyceraldehyde 3-phosphate + Sedoheptulose 7-phosphate in the cytosol. Transketolase (EC 2.2.1.1), encoded by WP_008992463.1 and WP_008992464.1.
- ATP + Sedoheptulose 7-phosphate -> ADP + H+ + Sedoheptulose 1,7-bisphosphate in the cytosol. Phosphofructokinase (s7p) (EC 2.7.1.11), encoded by WP_008991338.1.
- D-Glucose 6-phosphate + NADP+ <-> 6-phospho-D-glucono-1,5-lactone + H+ + NADPH in the cytosol. Glucose 6-phosphate dehydrogenase (EC 1.1.1.49), encoded by WP_008990504.1.
- 6-phospho-D-glucono-1,5-lactone + H2O -> 6-Phospho-D-gluconate + H+ in the cytosol. 6-phosphogluconolactonase (EC 3.1.1.31), encoded by WP_008990503.1 or WP_008991216.1.
- 6-Phospho-D-gluconate + NADP+ -> CO2 + NADPH + D-Ribulose 5-phosphate in the cytosol. Phosphogluconate dehydrogenase (EC 1.1.1.44), encoded by WP_008990505.1.
- D-Ribulose 5-phosphate <-> D-Xylulose 5-phosphate in the cytosol. Ribulose 5-phosphate 3-epimerase (EC 5.1.3.1), encoded by WP_008991504.1.
- Alpha-D-Ribose 5-phosphate <-> D-Ribulose 5-phosphate in the cytosol. Ribose-5-phosphate isomerase (EC 5.3.1.6), encoded by WP_008990118.1 or WP_008990506.1.

Genes: WP_008991409.1, WP_008991263.1, WP_008991493.1, WP_008990504.1, WP_008990505.1, WP_008991338.1, WP_008990503.1, WP_008991216.1, WP_008991504.1, WP_008990118.1, WP_008990506.1, WP_008990754.1, WP_008992463.1, WP_008992464.1